Naphthalene degradation in Exiguobacterium antarcticum (strain B7)
Subsystem of Path2Models BMID000000142685, a genome-scale metabolic model of Exiguobacterium antarcticum (strain B7). It holds 2 reactions and 2 genes.
The model assigns no subsystems; reactions are grouped by the KEGG pathway of their KEGG reaction, so a group may be only a fragment of its pathway. Arrows are two-way because the pipeline did not curate directions.

1. 1-hydroxymethylnaphthalene:NAD+ oxidoreductase, EC 1.1.1.1
   H(+) + NADH(2-) + 1-naphthaldehyde <-> (1-naphthyl)methanol + NAD(+)  (intracellular)
   Genes: Eab7_1181 or Eab7_2052
   KEGG R06917

2. (2-naphthyl)methanol:NAD+ oxidoreductase, EC 1.1.1.1, 1.1.1.90
   H(+) + NADH(2-) + 2-naphthaldehyde <-> (2-naphthyl)methanol + NAD(+)  (intracellular)
   Genes: Eab7_1181 or Eab7_2052
   KEGG R06927